Organism: Arabidopsis lyrata subsp. petraea. Proteins placed by automatic annotation (unreviewed entries).

Other members. Genes: AT4G21150 (Q0Q7Q2)

Pathway: protein glycosylation (protein modification) in Arabidopsis lyrata subsp. petraea.
